Glycerol degradation via glycerol kinase pathway in Roseicyclus elongatus DSM 19469

Class: Polyol metabolism. Proteins placed by automatic annotation (unreviewed entries).

Sub-pathway: sn-glycerol 3-phosphate from glycerol
Step 1 of 1: glycerol kinase (EC 2.7.1.30). Genes: glpK (roselon_00558, W8RPQ0)
  glycerol + ATP = sn-glycerol 3-phosphate + ADP + H(+) [RHEA:21644]
